Organism: Algoriphagus iocasae. Proteins placed by automatic annotation (unreviewed entries).

Sub-pathway: 1-deoxy-D-xylulose 5-phosphate from D-glyceraldehyde 3-phosphate and pyruvate
Step 1 of 1: 1-deoxy-D-xylulose-5-phosphate synthase (EC 2.2.1.7). Genes: dxs (FHS59_002103, A0A841MVG3)
  D-glyceraldehyde 3-phosphate + pyruvate + H(+) = 1-deoxy-D-xylulose 5-phosphate + CO2 [RHEA:12605]

Pathway: 1-deoxy-D-xylulose 5-phosphate biosynthesis (metabolic intermediate biosynthesis) in Algoriphagus iocasae.
